One subsystem of AGORA2 Bacteroides fragilis ERR2221268, a genome-scale metabolic model of Bacteroides fragilis ERR2221268, version 2.01: 23 reactions and 20 genes.

- 8 H2O + starch, structure 1 (1,6-{7[1,4-Glc], 4[1,4-Glc]}) -> 8 D-glucose + starch, structure 2 (1,6-{2[1,4-Glc], [1,4-Glc]}) in the periplasm. Alpha-Amylase, Extracellular (Strch1 -> Strch2), periplasmatic, no gene assigned.
- H2O + starch, structure 2 (1,6-{2[1,4-Glc], [1,4-Glc]}) -> D-glucose + Maltose in the periplasm. Oligo-1, 6-Glucosidase (Strch2 ->Strch3), Extracellular, periplasmatic, no gene assigned.
- glycogen, structure 2 (glycogenin-1,6-{7[1,4-Glc], 4[1,4-Glc]}) + 8 H2O -> 8 D-glucose + glycogen, structure 4 (glycogenin-1,6-{2[1,4-Glc], [1,4-Glc]}) in the periplasm. Alpha-Amylase, Extracellular (Glygn2 -> Glygn4), periplasmatic, no gene assigned.
- glycogen, structure 4 (glycogenin-1,6-{2[1,4-Glc], [1,4-Glc]}) + H2O -> D-glucose + glycogen, structure 5 (glycogenin-2[1,4-Glc]) in the periplasm. Oligo-1, 6-Glucosidase (Glygn4 -> Glygn5), Extracellular, periplasmatic, no gene assigned.
- glycogen, structure 5 (glycogenin-2[1,4-Glc]) + H2O -> Tyr-194 of apo-glycogenin protein (primer for glycogen synthesis) + Maltose in the periplasm. Glucoamylase, Extracellular (Glygn5 -> Malt), periplasmatic, no gene assigned.
- Amylopectin, 900 repeat units + 299 H2O -> 300 maltotriose in the periplasm. Amylopectin hydrolysis, periplasmatic, no gene assigned.
- amylose (n=300 repeat units, alpha-1,4-glc) + 199 H2O -> 100 D-glucose + 100 Maltose in the periplasm. amylose hydrolysis by alpha-1,4-amylase, periplasmatic, no gene assigned.
- cellobiose + H2O -> 2 D-glucose in the cytosol. 1,4-beta-D-Glucan glucohydrolase (EC 3.2.1.21), encoded by ERR2221268.contigs.RAST.CDS.2399 or ERR2221268.contigs.RAST.CDS.3967 or ERR2221268.contigs.RAST.CDS.2394 or ERR2221268.contigs.RAST.CDS.3531 or ERR2221268.contigs.RAST.CDS.548 or ERR2221268.contigs.RAST.CDS.3975. MetaNetX MNXR6106.
- H2O + alpha-Methyl-D-glucoside <-> D-glucose + methanol in the cytosol. beta-glucosidase (methyl-alpha-D-glucoside) (EC 3.2.1.21), encoded by ERR2221268.contigs.RAST.CDS.548 or ERR2221268.contigs.RAST.CDS.3975 or ERR2221268.contigs.RAST.CDS.2394 or ERR2221268.contigs.RAST.CDS.3531 or ERR2221268.contigs.RAST.CDS.3967 or ERR2221268.contigs.RAST.CDS.2399. MetaNetX MNXR94312.
- H2O + beta-Methylglucoside <-> D-glucose + methanol in the cytosol. beta-glucosidase (EC 3.2.1.21), encoded by ERR2221268.contigs.RAST.CDS.2394 or ERR2221268.contigs.RAST.CDS.3531 or ERR2221268.contigs.RAST.CDS.2399 or ERR2221268.contigs.RAST.CDS.3967 or ERR2221268.contigs.RAST.CDS.548 or ERR2221268.contigs.RAST.CDS.3975. MetaNetX MNXR94313.
- Maltose + phosphate <-> beta D-Glucose 1-phosphate + D-glucose in the cytosol. Maltose phosphorylase (EC 2.4.1.8), encoded by ERR2221268.contigs.RAST.CDS.4137 and ERR2221268.contigs.RAST.CDS.4137. MetaNetX MNXR93724.
- phosphate + Trehalose <-> beta D-Glucose 1-phosphate + D-glucose in the cytosol. alpha,alpha-Trehalose:orthophosphate beta-D-glucosyltransferase (EC 2.4.1.64), encoded by ERR2221268.contigs.RAST.CDS.4137 and ERR2221268.contigs.RAST.CDS.4137. MetaNetX MNXR93767.
- Dextrin + 5 H2O -> 6 D-glucose in the cytosol. Maltodextrin glucosidase (dextrin) (EC 3.2.1.20), no gene assigned. MetaNetX MNXR94314.
- Glycogen + phosphate -> D-Glucose 1-phosphate in the cytosol. glycogen phosphorylase, encoded by ERR2221268.contigs.RAST.CDS.4425 or ERR2221268.contigs.RAST.CDS.1623. MetaNetX MNXR93939.
- CTP + D-Glucose 1-phosphate + H+ <-> CDPglucose + Diphosphate in the cytosol. Glucose-1-phosphate cytidylyltransferase (EC 2.7.7.33), encoded by ERR2221268.contigs.RAST.CDS.3935. MetaNetX MNXR71287.
- H2O + maltotriose -> D-glucose + Maltose in the cytosol. Maltodextrin Glucosidase (Maltotriose) (EC 3.2.1.20), no gene assigned. MetaNetX MNXR101619.
- Maltose + maltotriose -> D-glucose + Maltotetraose in the cytosol. Amylomaltase (maltotriose) (EC 2.4.1.25), encoded by ERR2221268.contigs.RAST.CDS.4673. MetaNetX MNXR94163.
- Maltose + Maltotetraose -> D-glucose + maltopentaose in the cytosol. Amylomaltase (maltotetraose) (EC 2.4.1.25), encoded by ERR2221268.contigs.RAST.CDS.4673. MetaNetX MNXR94164.
- Maltose + maltopentaose -> D-glucose + Maltohexaose in the cytosol. Amylomaltase (maltopentaose) (EC 2.4.1.25), encoded by ERR2221268.contigs.RAST.CDS.4673. MetaNetX MNXR94165.
- Maltose + Maltohexaose -> D-glucose + maltoheptaose in the cytosol. Amylomaltase (maltohexaose) (EC 2.4.1.25), encoded by ERR2221268.contigs.RAST.CDS.4673. MetaNetX MNXR94166.
- H2O + Maltose -> 2 D-glucose in the cytosol. Alpha-Glucosidase (EC 3.2.1.20), encoded by (ERR2221268.contigs.RAST.CDS.4912 or ERR2221268.contigs.RAST.CDS.4329 or ERR2221268.contigs.RAST.CDS.4492 or ERR2221268.contigs.RAST.CDS.2063) or (ERR2221268.contigs.RAST.CDS.4308 or ERR2221268.contigs.RAST.CDS.1308 or ERR2221268.contigs.RAST.CDS.4391). KEGG R00028; MetaNetX MNXR101350.
- Acetyl-CoA + Maltose <-> Acetyl-maltose + CoA in the cytosol. maltose O-acetyltransferase (EC 2.3.1.79), encoded by ERR2221268.contigs.RAST.CDS.3666. MetaNetX MNXR3392.
- H2O + Trehalose -> 2 D-glucose in the cytosol. Alpha, Alpha-Trehalase (EC 3.2.1.28), encoded by ERR2221268.contigs.RAST.CDS.731. KEGG R06103; MetaNetX MNXR95163.

Genes: ERR2221268.contigs.RAST.CDS.4673, ERR2221268.contigs.RAST.CDS.2399, ERR2221268.contigs.RAST.CDS.3967, ERR2221268.contigs.RAST.CDS.2394, ERR2221268.contigs.RAST.CDS.3531, ERR2221268.contigs.RAST.CDS.548, ERR2221268.contigs.RAST.CDS.3975, ERR2221268.contigs.RAST.CDS.3935, ERR2221268.contigs.RAST.CDS.4425, ERR2221268.contigs.RAST.CDS.1623, ERR2221268.contigs.RAST.CDS.4912, ERR2221268.contigs.RAST.CDS.4329, ERR2221268.contigs.RAST.CDS.4492, ERR2221268.contigs.RAST.CDS.2063, ERR2221268.contigs.RAST.CDS.4308, ERR2221268.contigs.RAST.CDS.1308, ERR2221268.contigs.RAST.CDS.4391, ERR2221268.contigs.RAST.CDS.3666, ERR2221268.contigs.RAST.CDS.4137, ERR2221268.contigs.RAST.CDS.731

Subsystem: Starch and sucrose metabolism